Ubiquinone biosynthesis in Bubo bubo

Class: Cofactor biosynthesis. Proteins placed by automatic annotation (unreviewed entries).

Member: 2-methoxy-6-polyprenyl-1,4-benzoquinol methylase (EC 2.1.1.201). Genes: COQ5 (A0A8C0EMK6)
  a 2-methoxy-6-(all-trans-polyprenyl)benzene-1,4-diol + S-adenosyl-L-methionine = a 5-methoxy-2-methyl-3-(all-trans-polyprenyl)benzene-1,4-diol + S-adenosyl-L-homocysteine + H(+) [RHEA:28286]
Member: 3-demethylubiquinol 3-O-methyltransferase (EC 2.1.1.64); polyprenyldihydroxybenzoate methyltransferase (EC 2.1.1.114). Genes: COQ3 (A0A8C0E8H4)
  a 3-demethylubiquinol + S-adenosyl-L-methionine = a ubiquinol + S-adenosyl-L-homocysteine + H(+) [RHEA:44380]
  a 3-demethylubiquinone + S-adenosyl-L-methionine = a ubiquinone + S-adenosyl-L-homocysteine [RHEA:81215]
  a 3,4-dihydroxy-5-(all-trans-polyprenyl)benzoate + S-adenosyl-L-methionine = a 4-hydroxy-3-methoxy-5-(all-trans-polyprenyl)benzoate + S-adenosyl-L-homocysteine + H(+) [RHEA:44452]
Member: 4-hydroxybenzoate polyprenyltransferase (EC 2.5.1.39). Genes: COQ2 (A0A8C0F5I8)
  an all-trans-polyprenyl diphosphate + 4-hydroxybenzoate = a 4-hydroxy-3-(all-trans-polyprenyl)benzoate + diphosphate [RHEA:44504]
  all-trans-decaprenyl diphosphate + 4-hydroxybenzoate = 4-hydroxy-3-(all-trans-decaprenyl)benzoate + diphosphate [RHEA:44564]
  all-trans-nonaprenyl diphosphate + 4-hydroxybenzoate = 4-hydroxy-3-(all-trans-nonaprenyl)benzoate + diphosphate [RHEA:17709]
Member: 4-hydroxybenzoate polyprenyltransferase (EC 2.5.1.39). Genes: ENSBOBG00000001741.1 (A0A8C0I903)
  all-trans-decaprenyl diphosphate + 4-hydroxybenzoate = 4-hydroxy-3-(all-trans-decaprenyl)benzoate + diphosphate [RHEA:44564]
  menadiol + (2E,6E,10E)-geranylgeranyl diphosphate = menaquinol-4 + diphosphate [RHEA:74083]
Member: 3-demethoxyubiquinol 3-hydroxylase (EC 1.14.99.60). Genes: COQ7 (A0A8C0F512)
  a 5-methoxy-2-methyl-3-(all-trans-polyprenyl)benzene-1,4-diol + AH2 + O2 = a 3-demethylubiquinol + A + H2O [RHEA:50908]
Member: 4-hydroxy-3-methoxy-5-polyprenylbenzoate decarboxylase (EC 4.1.1.130). Genes: COQ4 (A0A8C0IHL9)
  a 4-hydroxy-3-methoxy-5-(all-trans-polyprenyl)benzoate + H(+) = a 2-methoxy-6-(all-trans-polyprenyl)phenol + CO2 [RHEA:81179]
Member: 2-methoxy-6-polyprenylphenol 4-hydroxylase (EC 1.14.15.46); 4-hydroxy-3-polyprenylbenzoate 5-hydroxylase (EC 1.14.15.45). Genes: COQ6 (A0A8C0F9Z8)
  a 2-methoxy-6-(all-trans-polyprenyl)phenol + 2 reduced [2Fe-2S]-[ferredoxin] + O2 + 2 H(+) = a 2-methoxy-6-(all-trans-polyprenyl)benzene-1,4-diol + 2 oxidized [2Fe-2S]-[ferredoxin] + H2O [RHEA:81183]
  a 4-hydroxy-3-(all-trans-polyprenyl)benzoate + 2 reduced [2Fe-2S]-[ferredoxin] + O2 + 2 H(+) = a 3,4-dihydroxy-5-(all-trans-polyprenyl)benzoate + 2 oxidized [2Fe-2S]-[ferredoxin] + H2O [RHEA:81195]
Other members. Genes: ENSBOBG00000003794.1 (A0A8C0EJE7), ENSBOBG00000014844.1 (A0A8C0FVB8)
